A KEGG organism pathway
Organism: Caretta caretta (Loggerhead turtle) (Eukaryotes > Animals > Reptiles > Testudines)
Projected from a reference pathway through KEGG orthologs, so not all of it need apply to this organism.

Interactions and regulation (reference wiring, genes placed by orthology)
- Key: -> activation, -| inhibition, => induced expression, =| repressed expression, --- binding, -+- dissociation, ..> indirect effect, -/- lost interaction, ... state change.
- the complex of EEA1 + RAB5A/RAB5B/RAB5C --- PIK3C3
- the complex of DYNC1H1 group (DYNC1H1, DYNC2H1, DYNC1I1, DYNC1I2, DYNC1LI1, DYNC1LI2) + RAB7A/RAB7B + RILP --- the complex of TUBA4A group (TUBA4A, 125625068 [TUBA], 125625787 [TUBA], 125625934 [TUBA], 125627446 [TUBA], 125627449 [TUBA], 125627451 [TUBA], 125630576 [TUBA], 125630580 [TUBA], 125630581 [TUBA], 125630595 [TUBA], 125643037 [TUBA], 125644576 [TUBA]) + TUBB3 group (TUBB3, TUBB, TUBB1, TUBB4B, TUBB4A, TUBB6, 125632093 [TUBB], 125632094 [TUBB])
- TUBA4A group --- TUBB3 group

Genes
- PIK3C3 (125636608): phosphatidylinositol 3-kinase catalytic subunit type 3 [K00914; EC 2.7.1.137]
- PIKFYVE (125644790): 1-phosphatidylinositol 3-phosphate 5-kinase isoform X1 [K00921; EC 2.7.1.150]
- PIK3CD (125624203): phosphatidylinositol 4,5-bisphosphate 3-kinase catalytic subunit delta isoform [K00922; EC 2.7.1.153]
- 125628531: phosphatidylinositol 4,5-bisphosphate 3-kinase catalytic subunit alpha isoform-like [K00922; EC 2.7.1.153]
- PIK3CA (125642142): phosphatidylinositol 4,5-bisphosphate 3-kinase catalytic subunit alpha isoform isoform X1 [K00922; EC 2.7.1.153]
- PIK3CB (125642447): phosphatidylinositol 4,5-bisphosphate 3-kinase catalytic subunit beta isoform isoform X1 [K00922; EC 2.7.1.153]
- ALPL (125624551): alkaline phosphatase, tissue-nonspecific isozyme isoform X1 [K01077; EC 3.1.3.1]
- 125642487: intestinal-type alkaline phosphatase-like [K01077; EC 3.1.3.1]
- 125642544: alkaline phosphatase-like [K01077; EC 3.1.3.1]
- 125627292: mast cell protease 1A-like [K01319; EC 3.4.21.20]
- 125627337: granzyme B(G,H)-like [K01319; EC 3.4.21.20]
- 125627338: trypsin I-P1-like [K01319; EC 3.4.21.20]
- CTSB (125634703): cathepsin B isoform X1 [K01363; EC 3.4.22.1]
- 125627210: procathepsin L-like [K01365; EC 3.4.22.15]
- CTSL (125636954): procathepsin L [K01365; EC 3.4.22.15]
- 125625866: cathepsin S-like [K01368; EC 3.4.22.27]
- 125625867: cathepsin S-like isoform X1 [K01368; EC 3.4.22.27]
- CTSK (125625610): cathepsin K isoform X1 [K01371; EC 3.4.22.38]
- 125625765: cathepsin K-like [K01371; EC 3.4.22.38]
- NAPSA (125628445): napsin-A [K01379; EC 3.4.23.5]
- CTSD (125637801): cathepsin D [K01379; EC 3.4.23.5]
- MMP9 (125622304): matrix metalloproteinase-9 [K01403; EC 3.4.24.35]
- DNM1 (125623378): dynamin-1 isoform X1 [K01528; EC 3.6.5.5]
- DNM3 (125640994): dynamin-3 isoform X1 [K01528; EC 3.6.5.5]
- ATP6V1H (125632446): V-type H+-transporting ATPase subunit H [K02144]
- ATP6V1A (125622008): V-type proton ATPase catalytic subunit A isoform X1 [K02145; EC 7.1.2.2]
- 125625553: V-type proton ATPase catalytic subunit A-like isoform X1 [K02145; EC 7.1.2.2]
- ATP6V0D2 (125632615): V-type H+-transporting ATPase subunit d [K02146]
- ATP6V0D1 (125645283): V-type H+-transporting ATPase subunit d [K02146]
- ATP6V1B2 (125626391): V-type proton ATPase subunit B, brain isoform [K02147]
- ATP6V1B1 (125635152): V-type proton ATPase subunit B, kidney isoform [K02147]
- ATP6V1C1 (125632738): V-type H+-transporting ATPase subunit C [K02148]
- ATP6V1C2 (125634564): V-type H+-transporting ATPase subunit C [K02148]
- ATP6V1D (125638985): V-type H+-transporting ATPase subunit D [K02149]
- ATP6V1E1 (125625942): V-type H+-transporting ATPase subunit E [K02150]
- ATP6V1F (125630611): V-type H+-transporting ATPase subunit F [K02151]
- ATP6V1G2 (125621004): V-type H+-transporting ATPase subunit G [K02152]
- ATP6V1G1 (125623426): V-type H+-transporting ATPase subunit G [K02152]
- ATP6V1G3 (125641757): V-type H+-transporting ATPase subunit G [K02152]
- ATP6V0E2 (125639717): V-type H+-transporting ATPase subunit e [K02153]
- ATP6V0E1 (125641037): V-type H+-transporting ATPase subunit e [K02153]
- ATP6V0A2 (125622800): V-type proton ATPase 116 kDa subunit a 2 isoform X1 [K02154]
- ATP6V0A1 (125626671): V-type proton ATPase 116 kDa subunit a 1 isoform X1 [K02154]
- ATP6V0A4 (125627164): V-type proton ATPase 116 kDa subunit a 4 [K02154]
- TCIRG1 (125638596): V-type proton ATPase 116 kDa subunit a 3 isoform X1 [K02154]
- ATP6V0C (125644309): V-type H+-transporting ATPase 16kDa proteolipid subunit [K02155]
- PIK3R2 (125626958): phosphatidylinositol 3-kinase regulatory subunit beta isoform X1 [K02649]
- PIK3R1 (125636597): phosphatidylinositol 3-kinase regulatory subunit alpha isoform X1 [K02649]
- PIK3R3 (125640830): phosphatidylinositol 3-kinase regulatory subunit gamma isoform X1 [K02649]
- ATP6V0B (125641734): V-type H+-transporting ATPase 21kDa proteolipid subunit [K03661]
- ATP6AP1 (125628222): V-type H+-transporting ATPase S1 subunit [K03662]
- 125630675: V-type H+-transporting ATPase S1 subunit [K03662]
- 125627517: complement C3-like [K03990]
- 125627527: venom factor-like [K03990]
- 125627805: complement C3 alpha chain-like [K03990]
- 125640369: mannose-binding lectin [K03991]
- 125625224: complement component (3b/4b) receptor 1 [K04011]
- CD14 (125640955): toll-like receptor 2 [K04391]
- RAC1 (125643452): ras-related C3 botulinum toxin substrate 1 [K04392]
- DCTN1 (125635168): dynactin subunit 1 isoform X1 [K04648]
- THBS3 (125625913): thrombospondin-3 isoform X1 [K04659]
- COMP (125626944): cartilage oligomeric matrix protein [K04659]
- THBS2 (125633947): thrombospondin-2 [K04659]
- THBS4 (125636495): thrombospondin-4 [K04659]
- CFTR (125636148): cystic fibrosis transmembrane conductance regulator [K05031; EC 5.6.1.6]
- 125636064: toll-like receptor 1 [K05398]
- ACTG1 (125621162): actin, cytoplasmic 2 [K05692]
- ACTL8 (125624242): actin-like protein 8 [K05692]
- 125631072: actin, muscle [K05692]
- ACTBL2 (125636901): LOW QUALITY PROTEIN: beta-actin-like protein 2 [K05692]
- ACTRT3 (125642905): actin-related protein T3 [K05692]
- 125643424: actin, cytoplasmic type 5 [K05692]
- ACTB (125643554): actin, cytoplasmic 1 [K05692]
- 125643988: uncharacterized protein LOC125643988 [K05692]
- 125644321: actin, cytoplasmic type 5-like [K05692]
- ITGB1 (125631290): integrin beta-1 isoform X1 [K05719]
- SYK (125637036): tyrosine-protein kinase SYK [K05855; EC 2.7.10.2]
- CD36 (125630481): platelet glycoprotein 4 [K06259]
- ITGB2 (125644690): integrin beta-2 isoform X1 [K06464]
- ITGA2 (125637166): integrin alpha-2 isoform X1 [K06481]
- ITGA5 (125627538): integrin alpha-5 isoform X1 [K06484]
- ITGAV (125644808): integrin alpha-V [K06487]
- ITGB3 (125626836): integrin beta-3 [K06493]
- CD63 (125627466): CD63 antigen [K06497]
- 125644710: CD63 antigen-like [K06497]
- LAMP1 (125639195): lysosome-associated membrane glycoprotein 1 isoform X1 [K06528]
- LAMP2 (125642562): lysosome-associated membrane glycoprotein 2 isoform X1 [K06528]
- MSR1 (125635384): macrophage scavenger receptor 1 [K06558]
- 125627815: C-type lectin domain family 4 member L/M [K06563]
- ITGB5 (125644705): integrin beta 5 [K06588]
- 125621124: class I histocompatibility antigen, F10 alpha chain-like [K06751]
- 125621134: LOW QUALITY PROTEIN: H-2 class I histocompatibility antigen, Q9 alpha chain-like [K06751]
- 125629591: class I histocompatibility antigen, F10 alpha chain-like isoform X1 [K06751]
- 125629604: class I histocompatibility antigen, F10 alpha chain-like isoform X1 [K06751]
- 125621135: H-2 class II histocompatibility antigen, E-S beta chain-like isoform X1 [K06752]
- 125621142: HLA class II histocompatibility antigen, DR alpha chain-like isoform X1 [K06752]
- 125621144: HLA class II histocompatibility antigen, DR alpha chain-like isoform X1 [K06752]
- 125621146: HLA class II histocompatibility antigen, DM beta chain [K06752]
- 125621147: class II histocompatibility antigen, M alpha chain [K06752]
- 125621392: LOW QUALITY PROTEIN: HLA class II histocompatibility antigen, DP beta 1 chain-like [K06752]
- 125632481: rano class II histocompatibility antigen, A beta chain-like [K06752]
- 125629493: LOW QUALITY PROTEIN: immunoglobulin alpha-2 heavy chain-like [K06856]
- SEC61G (125631816): protein transport protein SEC61 subunit gamma and related proteins [K07342]
- 125632696: protein transport protein SEC61 subunit gamma and related proteins [K07342]
- 125625068: tubulin alpha-8 chain isoform X1 [K07374]
- 125625787: tubulin alpha-8 chain [K07374]
- 125625934: tubulin alpha-8 chain-like [K07374]
- 125627446: tubulin alpha-1A chain-like [K07374]
- 125627449: tubulin alpha-1B chain [K07374]
- 125627451: tubulin alpha-1C chain [K07374]
- 125630576: tubulin alpha-3 chain [K07374]
- 125630580: tubulin alpha-3 chain-like isoform X1 [K07374]
- 125630581: tubulin alpha-3 chain-like isoform X1 [K07374]
- 125630595: tubulin alpha-3 chain-like [K07374]
- 125643037: tubulin alpha-3 chain [K07374]
- 125644576: tubulin alpha-1D chain-like isoform X1 [K07374]
- TUBA4A (125644587): tubulin alpha-4A chain [K07374]
- TUBB3 (125620886): tubulin beta-3 chain [K07375]
- TUBB (125621669): tubulin beta chain [K07375]
- TUBB1 (125622229): tubulin beta-1 chain [K07375]
- TUBB4B (125623315): tubulin beta-4B chain [K07375]
- TUBB4A (125627594): tubulin beta-4A chain [K07375]
- 125632093: tubulin beta-2 chain [K07375]
- 125632094: tubulin beta-1 chain-like isoform X1 [K07375]
- TUBB6 (125632298): tubulin beta-6 chain isoform X1 [K07375]
- RAC2 (125628407): ras-related C3 botulinum toxin substrate 2 isoform X1 [K07860]
- RAB27A (125643917): Ras-related protein Rab-27A [K07885]
- RAB27B (125636778): ras-related protein Rab-27B [K07886]
- RAB5A (125631613): ras-related protein Rab-5A [K07887]
- RAB5B (125627504): ras-related protein Rab-5B isoform X1 [K07888]
- RAB5C (125626720): ras-related protein Rab-5C [K07889]
- RAB7A (125640091): ras-related protein Rab-7a [K07897; EC 3.6.5.2]
- RAB7B (125624958): Ras-related protein Rab-7B [K07898]
- CYBA (125620732): cytochrome b-245, alpha polypeptide [K08009]
- NCF2 (125641667): neutrophil cytosolic factor 2 [K08010]
- NCF1 (125623911): neutrophil cytosolic factor 1 [K08011]
- NCF4 (125628310): neutrophil cytosolic factor 4 [K08012]
- CANX (125640879): calnexin [K08054]
- CALR3 (125627005): calreticulin [K08057]
- CALR (125627425): calreticulin [K08057]
- PIK3R4 (125631684): phosphoinositide 3-kinase regulatory subunit 4 isoform X1 [K08333; EC 2.7.11.1]
- BECN1 (125626693): beclin [K08334]
- ATG12 (125637162): ubiquitin-like protein ATG12 [K08336]
- ATG7 (125639551): ubiquitin-like modifier-activating enzyme ATG7 isoform X1 [K08337]
- ATG5 (125634325): autophagy-related protein 5 [K08339]
- GABARAPL1 (125623190): gamma-aminobutyric acid receptor-associated protein-like 1 [K08341]
- GABARAP (125628702): gamma-aminobutyric acid receptor-associated protein [K08341]
- ATG4D (125627388): cysteine protease ATG4 [K08342; EC 3.4.22.-]
- ATG4C (125641189): cysteine protease ATG4 [K08342; EC 3.4.22.-]
- ATG4B (125642355): cysteine protease ATG4 [K08342; EC 3.4.22.-]
- ATG4A (125643136): cysteine protease ATG4 [K08342; EC 3.4.22.-]
- ATG3 (125621079): ubiquitin-like-conjugating enzyme ATG3 [K08343]
- STX7 (125634167): syntaxin-7 [K08488]
- STX18 (125636173): syntaxin 18 [K08492]
- SNAP23 (125638796): synaptosomal-associated protein 23 [K08508]
- 125635774: vesicle-associated membrane protein 8-like [K08515]
- VAMP7 (125642783): vesicle-associated membrane protein 7 [K08515]
- SEC22B (125641663): vesicle transport protein SEC22 [K08517]
- 125623167: oxidized low-density lipoprotein receptor 1-like [K08763]
- SEC61B (125631927): protein transport protein SEC61 subunit beta [K09481]
- COLEC12 (125632356): collectin sub-family member 12 [K10062]
- 125640370: pulmonary surfactant-associated protein A-like [K10067]
- SFTPD (125639845): pulmonary surfactant-associated protein D [K10068]
- M6PR (125623323): cation-dependent mannose-6-phosphate receptor isoform X1 [K10089]
- 125625972: toll-like receptor 2 [K10159]
- TLR2 (125635718): toll-like receptor 2 type-2 [K10159]
- 125635747: toll-like receptor 2 type-2 [K10159]
- TLR4 (125623505): toll-like receptor 4 [K10160]
- DYNC1H1 (125638348): cytoplasmic dynein 1 heavy chain 1 [K10413]
- DYNC2H1 (125633968): cytoplasmic dynein 2 heavy chain 1 isoform X1 [K10414]
- DYNC1I1 (125631446): cytoplasmic dynein 1 intermediate chain 1 isoform X1 [K10415]
- DYNC1I2 (125644518): cytoplasmic dynein 1 intermediate chain 2 isoform X1 [K10415]
- DYNC1LI1 (125631648): cytoplasmic dynein 1 light intermediate chain 1 [K10416]
- DYNC1LI2 (125645288): cytoplasmic dynein 1 light intermediate chain 2 isoform X1 [K10416]
- DYNC2LI1 (125633567): cytoplasmic dynein 2 light intermediate chain 1 isoform X1 [K10417]
- DYNLL1 (125622859): dynein light chain LC8-type [K10418]
- DYNLL2 (125623953): dynein light chain LC8-type [K10418]
- 125628705: dynein light chain LC8-type [K10418]
- DYNLRB2 (125620758): dynein light chain roadblock-type [K10419]
- DYNLRB1 (125622404): dynein light chain roadblock-type [K10419]
- DYNLT1 (125634019): dynein light chain Tctex-type 1/3 [K10420]
- DYNLT3 (125642640): dynein light chain Tctex-type 1/3 [K10420]
- DCTN2 (125627750): dynactin subunit 2 [K10424]
- 125636708: dynactin subunit 3-like [K10425]
- DCTN3 (125636709): dynactin subunit 3 isoform X1 [K10425]
- DCTN4 (125640868): dynactin subunit 4 isoform X1 [K10426]
- DCTN5 (125643823): dynactin subunit 5 [K10427]
- DCTN6 (125635597): dynactin subunit 6 isoform X1 [K10428]
- MAP1LC3A (125622089): microtubule-associated protein 1 light chain [K10435]
- 125627615: microtubule-associated protein 1 light chain [K10435]
- MAP1LC3C (125634959): microtubule-associated protein 1 light chain [K10435]
- MAP1LC3B (125645338): microtubule-associated protein 1 light chain [K10435]
- MPO (125623878): myeloperoxidase [K10789; EC 1.11.2.2]
- 125624086: myeloperoxidase-like [K10789; EC 1.11.2.2]
- SEC61A2 (125630518): protein transport protein SEC61 subunit alpha [K10956]
- SEC61A1 (125639980): protein transport protein SEC61 subunit alpha [K10956]
- 125628916: LOW QUALITY PROTEIN: aminopeptidase Ey-like [K11140; EC 3.4.11.2]
- ANPEP (125643388): aminopeptidase N [K11140; EC 3.4.11.2]
- HGS (125621035): hepatocyte growth factor-regulated tyrosine kinase substrate isoform X1 [K12182]
- EEA1 (125630104): early endosome antigen 1 [K12478]
- NOS1 (125622860): nitric oxide synthase, brain isoform X1 [K13240; EC 1.14.13.39]
- STX4 (125638105): syntaxin-4 isoform X1 [K13502]
- VAMP2 (125628699): vesicle-associated membrane protein 2 [K13504]
- 125642457: vesicle-associated membrane protein 2 [K13504]
- VAMP3 (125624358): vesicle-associated membrane protein 3 [K13505]
- STX12 (125624727): syntaxin-12 [K13813]
- CORO1A (125638084): coronin-1A [K13882]
- RILP (125623814): Rab-interacting lysosomal protein [K13883]
- MARCO (125645147): macrophage receptor with collagenous structure [K13884]
- SCARB1 (125622777): scavenger receptor class B member 1 isoform X1 [K13885]
- 125628434: LOW QUALITY PROTEIN: lysozyme C-like [K13915; EC 3.2.1.17]
- 125630206: lysozyme C [K13915; EC 3.2.1.17]
- 125635326: albumin-like [K16141]
- ACTR1B (125626514): beta-centractin [K16575]
- ACTR1A (125640073): alpha-centractin [K16575]
- ACTR10 (125638479): actin-related protein 10 isoform X1 [K16576]
- THBS1 (125638126): thrombospondin-1 [K16857]
- ATG16L1 (125642525): autophagy-related protein 16-1 [K17890]
- RUBCN (125642818): run domain Beclin-1 interacting and cysteine-rich containing protein [K19330]
- RABGEF1 (125624056): Rab5 GDP/GTP exchange factor [K20131]
- OSBPL1A (125632382): oxysterol-binding protein-related protein 1/2 [K20174]
- HMBS (125625522): vacuolar protein sorting-associated protein 11 [K20179]
- VPS16 (125635170): vacuolar protein sorting-associated protein 16 [K20180]
- VPS18 (125638061): vacuolar protein sorting-associated protein 18 [K20181]
- VPS33A (125622902): vacuolar protein sorting-associated protein 33A [K20182]
- VPS39 (125638792): Vam6/Vps39-like protein vacuolar protein sorting-associated protein 39 [K20183]
- VPS41 (125631835): vacuolar protein sorting-associated protein 41 [K20184]
- 125628411: vacuolar fusion protein MON1 [K20195]
- MON1A (125639454): vacuolar fusion protein MON1 [K20195]
- ATG16L2 (125631661): autophagy-related protein 16-2 [K20868]
- UVRAG (125632166): UV radiation resistance-associated gene protein [K21249]
- CYBB (125642567): NADPH oxidase 2 [K21421; EC 1.-.-.-]
- HVCN1 (125622714): voltage-gated hydrogen channel 1 [K22644]
- DNM2 (125627380): dynamin-2 isoform X1 [K23484; EC 3.6.5.5]
- 125622665: bactericidal permeability-increasing protein-like [K25374]
- 125641182: T-cell immunoglobulin and mucin domain-containing protein 4 [K26936]
- CCZ1 (125643507): vacuolar fusion protein CCZ1, animal type [K27045]
- GAPVD1 (125623356): GTPase-activating protein and VPS9 domain-containing protein 1 [K27566]

This pathway is Phagosome - Caretta caretta (Loggerhead turtle).
KEGG pathway ccay04145
Class: Cellular Processes > Transport and catabolism
